# RNA processing > pre-mRNA splicing > U12-type-intron-specific minor spliceosome > U11 small nuclear ribonucleoprotein particle (snRNP)

Organism: Tarenaya hassleriana
Source: MapMan bin assignment (PLAZA 5.0)

RNA processing > pre-mRNA splicing > U12-type-intron-specific minor spliceosome > U11 small nuclear ribonucleoprotein particle (snRNP) > protein factor (U11-35K) (1):
- THA.LOC104802303

RNA processing > pre-mRNA splicing > U12-type-intron-specific minor spliceosome > U11 small nuclear ribonucleoprotein particle (snRNP) > protein factor (U11-48K) (1):
THA.LOC104820746

RNA processing > pre-mRNA splicing > U12-type-intron-specific minor spliceosome > U11 small nuclear ribonucleoprotein particle (snRNP) > protein factor (U11-59K) (1):
THA.LOC104817324

Identifier: 16.2.4.1
Parent bin: RNA processing > pre-mRNA splicing > U12-type-intron-specific minor spliceosome
Child terms with annotated genes: RNA processing > pre-mRNA splicing > U12-type-intron-specific minor spliceosome > U11 small nuclear ribonucleoprotein particle (snRNP) > protein factor (U11-35K) (1); RNA processing > pre-mRNA splicing > U12-type-intron-specific minor spliceosome > U11 small nuclear ribonucleoprotein particle (snRNP) > protein factor (U11-48K) (1); RNA processing > pre-mRNA splicing > U12-type-intron-specific minor spliceosome > U11 small nuclear ribonucleoprotein particle (snRNP) > protein factor (U11-59K) (1)
